Organism: Planctomicrobium piriforme. Proteins placed by automatic annotation (unreviewed entries).

Other members. Genes: SAMN05421753_106244 (A0A1I3G9M7)

Pathway: pentose and glucuronate interconversion (carbohydrate metabolism) in Planctomicrobium piriforme.
